Gut microbiome atlas model msp_1993: Propanoate metabolism
Organism: unclassified Clostridiales 5 (metagenomic species pangenome msp_1993)
4 reactions.
The model file names no subsystems; reactions are grouped by the subsystem or pathway that their identifiers have in BiGG, VMH, KEGG or MetaCyc, so a group may be only a fragment of its pathway.

1. 2-Methylcitrate oxaloacetate-lyase (rxn00679), EC 2.3.3.5, 4.1.3.31
   H2O + Oxaloacetate + Propionyl-CoA => CoA + H+ + 2-Methylcitrate  (cytosol)

2. Glycerone-phosphate phospho-lyase (rxn00748), EC 4.2.3.3
   Glycerone-phosphate => Phosphate + H+ + 2-Oxopropanal  (cytosol)

3. Propane-1,2-diol:NAD+ oxidoreductase (rxn01615), EC 1.1.1.77
   NADH + H+ + L-Lactaldehyde => NAD + 1,2-Propanediol  (cytosol)

4. Lactoyl-CoA hydro-lyase (rxn02123), EC 4.2.1.54
   Lactoyl-CoA <=> H2O + Acrylyl-CoA  (cytosol)